Alanine and aspartate metabolism in Erysipelatoclostridium ramosum ERR2221150
Subsystem of AGORA2 Erysipelatoclostridium ramosum ERR2221150, a genome-scale metabolic model of Erysipelatoclostridium ramosum ERR2221150, version 2.01. It holds 9 reactions and 17 genes.

1. Alanine dehydrogenase (EC 1.4.1.1) (ALAD_R)
   L-alanine + Water + Nicotinamide adenine dinucleotide ⇌ proton + Nicotinamide adenine dinucleotide - reduced + Ammonium + Pyruvate  (cytosol)
   Genes: ERR2221150.contigs.RAST.CDS.3102

2. Alanine Racemase (ALAR), EC 5.1.1.1
   L-alanine ⇌ D-alanine  (cytosol)
   Genes: ERR2221150.contigs.RAST.CDS.2813 or ERR2221150.contigs.RAST.CDS.3082 or ERR2221150.contigs.RAST.CDS.3081

3. D-alanine--D-alanine ligase (EC 6.3.2.4) (ALAALA)
   2 D-alanine + ATP → ADP + D-Alanyl-D-alanine + proton + hydrogenphosphate  (cytosol)

4. Argininosuccinate Lyase (ARGSL), EC 4.3.2.1
   N(omega)-(L-Arginino)succinate ⇌ L-arginine + Fumarate  (cytosol)
   Genes: ERR2221150.contigs.RAST.CDS.2308

5. Argininosuccinate Synthase (ARGSS), EC 6.3.4.5
   L-aspartate + ATP + L-citrulline → AMP + N(omega)-(L-Arginino)succinate + proton + Diphosphate  (cytosol)
   Genes: ERR2221150.contigs.RAST.CDS.2307

6. Asparagine Synthase (Glutamine-Hydrolysing) (ASNS1), EC 6.3.5.4
   L-aspartate + ATP + L-glutamine + Water → AMP + L-asparagine + L-glutamate + proton + Diphosphate  (cytosol)
   Genes: ERR2221150.contigs.RAST.CDS.2681 or ERR2221150.contigs.RAST.CDS.2643 or ERR2221150.contigs.RAST.CDS.545

7. L-Asparagine Amidohydrolase / Cyanoamino Acid Metabolism / Nitrogen Metabolism Ec:3.5.1.1 Ec:3.5.1.38 (r0127)
   L-asparagine + Water → L-aspartate + Ammonium  (cytosol)
   Genes: ERR2221150.contigs.RAST.CDS.554

8. asparagine synthetase (ASNS2), EC 6.3.1.1
   L-aspartate + ATP + Ammonium → AMP + L-asparagine + proton + Diphosphate  (cytosol)
   Genes: ERR2221150.contigs.RAST.CDS.3723

9. Aspartate Transaminase (ASPTA), EC 2.6.1.1
   2-Oxoglutarate + L-aspartate ⇌ L-glutamate + Oxaloacetate  (cytosol)
   Genes: ERR2221150.contigs.RAST.CDS.2619 or ERR2221150.contigs.RAST.CDS.427 or ERR2221150.contigs.RAST.CDS.2158 or ERR2221150.contigs.RAST.CDS.797 or ERR2221150.contigs.RAST.CDS.2054 or ERR2221150.contigs.RAST.CDS.1175

Genes: ERR2221150.contigs.RAST.CDS.3102, ERR2221150.contigs.RAST.CDS.2813, ERR2221150.contigs.RAST.CDS.3082, ERR2221150.contigs.RAST.CDS.3081, ERR2221150.contigs.RAST.CDS.2308, ERR2221150.contigs.RAST.CDS.2307, ERR2221150.contigs.RAST.CDS.2681, ERR2221150.contigs.RAST.CDS.2643, ERR2221150.contigs.RAST.CDS.545, ERR2221150.contigs.RAST.CDS.3723, ERR2221150.contigs.RAST.CDS.2619, ERR2221150.contigs.RAST.CDS.427, ERR2221150.contigs.RAST.CDS.2158, ERR2221150.contigs.RAST.CDS.797, ERR2221150.contigs.RAST.CDS.2054, ERR2221150.contigs.RAST.CDS.1175, ERR2221150.contigs.RAST.CDS.554